Organism: Chenopodium quinoa
Source: MapMan bin assignment (PLAZA 5.0)

Genes assigned to this bin (1):
- AUR62018789

MapMan bin: Cellular respiration > oxidative phosphorylation > ATP synthase complex > peripheral MF1 subcomplex > subunit epsilon
Identifier: 2.4.6.2.6
Parent bin: Cellular respiration > oxidative phosphorylation > ATP synthase complex > peripheral MF1 subcomplex
